L-arginine degradation via ADI pathway in Actinocatenispora sera

Class: Amino-acid degradation. Proteins placed by automatic annotation (unreviewed entries).

Sub-pathway: carbamoyl phosphate from L-arginine
Step 1 of 2: arginine deiminase (EC 3.5.3.6). Genes: arcA_1 (Asera_13990, A0A810KYH5), arcA_2 (Asera_38270, A0A810L409)
  L-arginine + H2O = L-citrulline + NH4(+) [RHEA:19597]
